# Taste transduction - Gorilla gorilla gorilla (western lowland gorilla)
KEGG pathway ggo04742
Organism: Gorilla gorilla gorilla (western lowland gorilla) (Eukaryotes > Animals > Mammals > Primates)
Derived from the reference map by orthology, which does not show that the pathway is active here.
Class: Organismal Systems > Sensory system

Five basic tastes are recognized by humans and most other animals - bitter, sweet, sour, salty and umami. In vertebrates, taste stimuli are detected by taste receptor cells (TRCs). At least three distinct cell types are found in mammalian taste buds : type I cells, type II cells, and type III cells. Type I cells express epithelial sodium channel (ENaC) and are considered to be the major mediator of perception of low salt. In type II cells, transduction of bitter, sweet and umami is mediated by a canonical PLC-beta/IP3-signaling cascade, which culminates in the opening of the TRPM5 ion channel. This produces a depolarization that may allow CALMH1 channels to open and release ATP, which serves as a neurotransmitter to activate closely associated nerve afferents expressing P2X2, P2X3 receptors and adjacent type III cells expressing P2Y4 receptors. Type II taste cells also secrete acetylcholine (ACh) that appears to stimulate muscarinic receptors, specifically M3, on the same or neighboring Type II cells. This muscarinic feedback augments taste-evoked release of ATP. In type III cells, sour taste is initiated when protons enter through apically located proton-selective ion channels: polycystic kidney disease 2-like 1 protein (PKD2L1) and polycystic kidney disease 1-like 3 protein (PKD1L3) channels. Weak acids may also activate sour cells by penetrating the cell membrane and leading to closure of resting K+ channels and membrane depolarization. Further, voltage-gated Ca2+ channels are activated and release vesicular serotonin (5-HT), norepinephrine (NE) and gamma-aminobutyric acid (GABA). 5-HT and GABA provide negative paracrine feedback onto receptor cells by activating 5-HT1A and GABAA, GABAB receptors, respectively. 5-HT also functions as a transmitter between presynaptic cells and the sensory afferent.

Interactions and regulation (reference wiring, genes placed by orthology)
- Saccharin sodium anhydrous/Acesulfame potassium (NF)/Cyclamate activates the complex of TAS1R3 + TAS1R2.
- The complex of TAS1R3 + TAS1R2 activates GNAT3/GNB3/GNG13.
- GNAT3/GNB3/GNG13 activates PLCB3 group (PLCB3, PLCB2, PLCB1, PLCB4) and PDE1B/PDE1A/PDE1C.
- PLCB3 group activates D-myo-Inositol 1,4,5-trisphosphate.
- D-myo-Inositol 1,4,5-trisphosphate activates ITPR3.
- Sucrose/D-Fructose/D-Glucose activates the complex of TAS1R3 + TAS1R2.
- D-Phenylalanine/D-Alanine/D-Serine activates the complex of TAS1R3 + TAS1R2.
- ADCY4/ADCY6/ADCY8 activates 3',5'-Cyclic AMP.
- 3',5'-Cyclic AMP activates PRKACB/PRKACG/PRKACA.
- TAS1R2 binds TAS1R3.
- Calcium cation activates TRPM5.
- SCN2A/SCN3A/SCN9A activates CALHM1.
- GMP activates GRM1/GRM4 and the complex of TAS1R1 + TAS1R3.
- The complex of TAS1R1 + TAS1R3 activates GNAT3/GNB3/GNG13.
- IMP activates GRM1/GRM4 and the complex of TAS1R1 + TAS1R3.
- L-Glutamate activates GRM1/GRM4 and the complex of TAS1R1 + TAS1R3.
- TAS1R1 binds TAS1R3.
- Acetylcholine activates CHRM3.
- CHRM3 indirectly activates CALHM1.
- ATP activates P2RX2, P2RX3, P2RY1 and P2RY4.
- Hydrochloric acid activates PKD2L1.
- Citrate activates PKD2L1.
- (S)-Malate activates PKD2L1.
- 4-Aminobutanoate activates GABBR2/GABBR1 and GABRA2 group (GABRA2, GABRA4, GABRA5, GABRA3, GABRA6, GABRA1).
- Serotonin activates HTR1B group (HTR1B, HTR1F, HTR1A, HTR1D, HTR1E).
- Serotonin activates HTR3B group (HTR3B, HTR3A, HTR3E, 101139165 [HTR3]) by binding.

Genes
- ENTPD2 (101133572): ectonucleoside triphosphate diphosphohydrolase 2 [K01509; EC 3.6.1.-]
- CHRM3 (101123925): muscarinic acetylcholine receptor M3 [K04131]
- HTR1B (101124222): 5-hydroxytryptamine receptor 1B [K04153]
- HTR1F (101141600): 5-hydroxytryptamine receptor 1F [K04153]
- HTR1A (101145070): 5-hydroxytryptamine receptor 1A [K04153]
- HTR1D (101145469): 5-hydroxytryptamine receptor 1D [K04153]
- HTR1E (101154204): 5-hydroxytryptamine receptor 1E [K04153]
- P2RY1 (101124805): P2Y purinoceptor 1 [K04270]
- P2RY4 (101124866): P2Y purinoceptor 4 [K04271]
- CACNA1A (101127257): LOW QUALITY PROTEIN: voltage-dependent P/Q-type calcium channel subunit alpha-1A [K04344]
- PRKACB (101134260): cAMP-dependent protein kinase catalytic subunit beta isoform X1 [K04345; EC 2.7.11.11]
- PRKACG (101151469): cAMP-dependent protein kinase catalytic subunit gamma [K04345; EC 2.7.11.11]
- PRKACA (129528907): cAMP-dependent protein kinase catalytic subunit alpha isoform X1 [K04345; EC 2.7.11.11]
- GNG13 (101133147): guanine nucleotide-binding protein G(I)/G(S)/G(O) subunit gamma-13 [K04547]
- GRM1 (101150458): metabotropic glutamate receptor 1 isoform X1 [K04603]
- GRM4 (101128354): metabotropic glutamate receptor 4 isoform X1 [K04607]
- GABBR2 (101126330): gamma-aminobutyric acid type [K04615]
- GABBR1 (101136130): gamma-aminobutyric acid type [K04615]
- TAS1R1 (101154111): taste receptor type 1 member 1 isoform X1 [K04624]
- TAS1R2 (101150263): taste receptor type 1 member 2 [K04625]
- TAS1R3 (129532482): taste receptor type 1 member 3 [K04626]
- HTR3B (101123929): 5-hydroxytryptamine receptor 3 [K04819]
- HTR3A (101130825): 5-hydroxytryptamine receptor 3 [K04819]
- 101139165: 5-hydroxytryptamine receptor 3 [K04819]
- HTR3E (101142834): 5-hydroxytryptamine receptor 3 [K04819]
- SCNN1A (101149563): amiloride-sensitive sodium channel subunit alpha [K04824]
- SCNN1B (101139786): amiloride-sensitive sodium channel subunit beta [K04825]
- SCNN1G (101138685): amiloride-sensitive sodium channel subunit gamma [K04827]
- ASIC2 (101140748): acid-sensing ion channel 2 [K04828]
- SCN2A (101147064): voltage-gated sodium channel type II alpha [K04834]
- SCN3A (101148133): voltage-gated sodium channel type III alpha [K04836]
- SCN9A (101151261): voltage-gated sodium channel type IX alpha [K04841]
- CACNA1C (101134060): voltage-dependent L-type calcium channel subunit alpha-1C isoform X1 [K04850]
- KCNK5 (101147600): potassium channel subfamily K member 5 [K04916]
- HCN4 (101141482): potassium/sodium hyperpolarization-activated cyclic nucleotide-gated channel 4 [K04957]
- ITPR3 (101124725): inositol 1,4,5-trisphosphate receptor type 3 isoform X6 [K04960]
- TRPM5 (129525320): transient receptor potential cation channel subfamily M member 5 [K04980]
- PKD2L1 (101138520): polycystin 2L1 [K04990]
- GABRA2 (101133015): gamma-aminobutyric acid receptor subunit alpha-2 isoform X1 [K05175]
- GABRA4 (101133746): gamma-aminobutyric acid receptor subunit alpha-4 [K05175]
- GABRA5 (101138441): gamma-aminobutyric acid receptor subunit alpha-5 [K05175]
- GABRA3 (101138619): gamma-aminobutyric acid receptor subunit alpha-3 [K05175]
- GABRA6 (101151548): gamma-aminobutyric acid receptor subunit alpha-6 isoform X2 [K05175]
- GABRA1 (101153718): gamma-aminobutyric acid receptor subunit alpha-1 [K05175]
- P2RX2 (101124304): P2X purinoceptor 2 isoform X1 [K05216]
- P2RX3 (101127799): P2X purinoceptor 3 [K05217]
- PLCB3 (101129357): 1-phosphatidylinositol 4,5-bisphosphate phosphodiesterase beta-3 [K05858; EC 3.1.4.11]
- PLCB2 (101140350): 1-phosphatidylinositol 4,5-bisphosphate phosphodiesterase beta-2 isoform X1 [K05858; EC 3.1.4.11]
- PLCB1 (101153613): 1-phosphatidylinositol 4,5-bisphosphate phosphodiesterase beta-1 isoform X1 [K05858; EC 3.1.4.11]
- PLCB4 (101154323): 1-phosphatidylinositol 4,5-bisphosphate phosphodiesterase beta-4 [K05858; EC 3.1.4.11]
- GNB3 (101134530): guanine nucleotide-binding protein G(I)/G(S)/G(T) subunit beta-3 [K07825]
- ADCY4 (101125890): adenylate cyclase type 4 isoform X1 [K08044; EC 4.6.1.1]
- ADCY6 (101139873): adenylate cyclase type 6 [K08046; EC 4.6.1.1]
- ADCY8 (101142672): adenylate cyclase type 8 isoform X1 [K08048; EC 4.6.1.1]
- TAS2R40 (101125103): taste receptor type 2 member 40 [K08474]
- TAS2R39 (101125470): taste receptor type 2 member 39 [K08474]
- 101127274: taste receptor type 2 member 62 [K08474]
- TAS2R60 (101127641): taste receptor type 2 member 60 [K08474]
- 101128005: taste receptor type 2 member 41 [K08474]
- TAS2R7 (101131413): taste receptor type 2 member 7 [K08474]
- TAS2R8 (101131766): taste receptor type 2 member 8 [K08474]
- TAS2R10 (101132126): taste receptor type 2 member 10 [K08474]
- TAS2R13 (101134996): taste receptor type 2 member 13 [K08474]
- TAS2R50 (101136569): taste receptor type 2 member 50 [K08474]
- TAS2R20 (101136933): taste receptor type 2 member 20 [K08474]
- 101137298: LOW QUALITY PROTEIN: taste receptor type 2 member 19 [K08474]
- 101137655: taste receptor type 2 member 31 [K08474]
- 101138029: taste receptor type 2 member 46 [K08474]
- 101138407: taste receptor type 2 member 45 [K08474]
- 101139500: LOW QUALITY PROTEIN: taste receptor type 2 member 30 [K08474]
- TAS2R42 (101139870): LOW QUALITY PROTEIN: taste receptor type 2 member 42 [K08474]
- TAS2R16 (101146077): taste receptor type 2 member 16 [K08474]
- TAS2R5 (101151455): taste receptor type 2 member 5 [K08474]
- TAS2R4 (101151824): taste receptor type 2 member 4 [K08474]
- TAS2R3 (101152174): taste receptor type 2 member 3 [K08474]
- TAS2R38 (101153624): taste receptor type 2 member 38 [K08474]
- TAS2R1 (109023817): taste receptor type 2 member 1 [K08474]
- TAS2R9 (109029081): LOW QUALITY PROTEIN: taste receptor type 2 member 9 [K08474]
- 129525946: taste receptor type 2 member 19 [K08474]
- TAS2R14 (134756606): taste receptor type 2 member 14 [K08474]
- PDE1B (101140226): calcium/calmodulin-dependent 3',5'-cyclic nucleotide phosphodiesterase 1B isoform X1 [K13755; EC 3.1.4.17]
- PDE1A (101144290): calcium/calmodulin-dependent 3',5'-cyclic nucleotide phosphodiesterase 1A isoform X8 [K13755; EC 3.1.4.17]
- PDE1C (101148565): calcium/calmodulin-dependent 3',5'-cyclic nucleotide phosphodiesterase 1C isoform X2 [K13755; EC 3.1.4.17]
- GNAT3 (101126535): guanine nucleotide-binding protein G(t) subunit alpha 3 [K19729]
- CALHM1 (101142560): calcium homeostasis modulator protein 1 [K19738]
